Reactions with no subsystem in unclassified Parabacteroides (metagenomic species pangenome msp_0443) (part 2 of 3)
Subsystem of Gut microbiome atlas model msp_0443, a genome-scale metabolic model of unclassified Parabacteroides (metagenomic species pangenome msp_0443). It holds 551 reactions.

reaction | equation | compartment | EC | gene rule | PMID
isopentadecanoyl-CDPdiacylglycerol-serine O-phosphatidyltransferase | L-Serine + CDP-1,2-diisopentadecanoylglycerol -> CMP + H+ + Diisopentadecanoylphosphatidylserine | cytosol | 2.7.8.8 | - | -
anteisopentadecanoyl-glycerol-3-phosphate O-acyltransferase | Glycerol-3-phosphate + fa4coa -> CoA + 1-anteisopentadecanoyl-sn-glycerol 3-phosphate | cytosol | 2.3.1.15 | - | -
anteisopentadecanoyl-1-acylglycerol-3-phosphate O-acyltransferase | fa4coa + 1-anteisopentadecanoyl-sn-glycerol 3-phosphate -> CoA + 1,2-dianteisopentadecanoyl-sn-glycerol 3-phosphate | cytosol | 2.3.1.51 | - | -
anteisopentadecanoyl-phosphatidate cytidylyltransferase | CTP + 1,2-dianteisopentadecanoyl-sn-glycerol 3-phosphate <-> PPi + CDP-1,2-dianteisopentadecanoylglycerol | cytosol | 2.7.7.41 | - | -
anteisopentadecanoyl-CDPdiacylglycerol-serine O-phosphatidyltransferase | L-Serine + CDP-1,2-dianteisopentadecanoylglycerol -> CMP + H+ + Dianteisopentadecanoylphosphatidylserine | cytosol | 2.7.8.8 | - | -
isohexadecanoyl-glycerol-3-phosphate O-acyltransferase | Glycerol-3-phosphate + fa6coa -> CoA + 1-isohexadecanoyl-sn-glycerol 3-phosphate | cytosol | 2.3.1.15 | - | -
isohexadecanoyl-1-acylglycerol-3-phosphate O-acyltransferase | fa6coa + 1-isohexadecanoyl-sn-glycerol 3-phosphate -> CoA + 1,2-diisohexadecanoyl-sn-glycerol 3-phosphate | cytosol | 2.3.1.51 | - | -
isohexadecanoyl-phosphatidate cytidylyltransferase | CTP + 1,2-diisohexadecanoyl-sn-glycerol 3-phosphate <-> PPi + CDP-1,2-diisohexadecanoylglycerol | cytosol | 2.7.7.41 | - | -
isohexadecanoyl-CDPdiacylglycerol-serine O-phosphatidyltransferase | L-Serine + CDP-1,2-diisohexadecanoylglycerol -> CMP + H+ + Diisohexadecanoylphosphatidylserine | cytosol | 2.7.8.8 | - | -
myristoyl-1-acylglycerol-3-phosphate O-acyltransferase | Myristoyl-CoA + 1-tetradecanoyl-sn-glycerol 3-phosphate -> CoA + 1,2-ditetradecanoyl-sn-glycerol 3-phosphate | cytosol | 2.3.1.51 | - | -
Phospholipase A2 (phosphatidate, n-C14:0) (periplasm) | H2O + 1,2-ditetradecanoyl-sn-glycerol 3-phosphate -> H+ + Myristic acid + 1-tetradecanoyl-sn-glycerol 3-phosphate | cytosol | 3.1.1.4 | - | -
palmitoyl-1-acylglycerol-3-phosphate O-acyltransferase | Palmitoyl-CoA + 1-hexadecanoyl-sn-glycerol 3-phosphate -> CoA + 1,2-dihexadecanoyl-sn-glycerol 3-phosphate | cytosol | 2.3.1.51 | - | -
Phospholipase A2 (phosphatidate, n-C16:0) (periplasm) | H2O + 1,2-dihexadecanoyl-sn-glycerol 3-phosphate -> H+ + Palmitate + 1-hexadecanoyl-sn-glycerol 3-phosphate | cytosol | 3.1.1.4 | - | -
Phospholipase A2 (phosphatidate, n-C16:1) (periplasm) | H2O + 1,2-dihexadec-9-enoyl-sn-glycerol 3-phosphate -> H+ + hexadecenoate + 1-hexadec-9-enoyl-sn-glycerol 3-phosphate | cytosol | 3.1.1.4 | - | -
Lysophospholipase L1 (2-acylglycerophosphotidate, n-C16:1) (periplasm) | H2O + 1-hexadec-9-enoyl-sn-glycerol 3-phosphate -> H+ + Glycerol-3-phosphate + hexadecenoate | cytosol | 3.1.1.5 | - | -
Lysophospholipase L1 (2-acylglycerophosphotidate, n-C14:1) (periplasm) | H2O + 1-tetradec-7-enoyl-sn-glycerol 3-phosphate -> H+ + Glycerol-3-phosphate + tetradecenoate | cytosol | 3.1.1.5 | - | -
CDP-diacylglycerol synthetase (n-C18:1) | CTP + 1,2-dioctadec-11-enoyl-sn-glycerol 3-phosphate <-> PPi + CDP-1,2-dioctadec-11-enoylglycerol | cytosol | 2.7.7.41 | - | -
Phosphatidylserine syntase (n-C18:1) | L-Serine + CDP-1,2-dioctadec-11-enoylglycerol -> CMP + H+ + phosphatidylserine dioctadec-11-enoyl | cytosol | 2.7.8.8 | - | -
Phosphatidylserine decarboxylase (n-C18:1) | 2 H+ + phosphatidylserine dioctadec-11-enoyl <-> CO2 + phosphatidylethanolamine dioctadec-11-enoyl | cytosol | 4.1.1.65 | - | -
cyclopropane fatty acid synthase (Phosphatidylethanolamine, n-C18:0) | 2 S-Adenosyl-L-methionine + phosphatidylethanolamine dioctadec-11-enoyl -> 2 S-Adenosyl-homocysteine + 3 H+ + cyclopropane phosphatidylethanolamine dioctadec-11,12-cyclo-anoyl | cytosol | 2.1.1.79 | - | -
Phospholipase A1 (phosphatidylethanolamine, n-C18:1) (periplasm) | H2O + phosphatidylethanolamine dioctadec-11-enoyl -> H+ + octadecenoate + 2-Acyl-sn-glycero-3-phosphoethanolamine octadec-11-enoyl | cytosol | 3.1.1.32 | - | -
Lysophospholipase L2 (2-acylglycerophosphoethanolamine, n-C18:1) | H2O + 2-Acyl-sn-glycero-3-phosphoethanolamine octadec-11-enoyl -> H+ + Glycerophosphoethanolamine + octadecenoate | cytosol | 3.1.1.5 | - | -
Phospholipase A2 (phosphatidylethanolamine, n-C18:1) (periplasm) | H2O + phosphatidylethanolamine dioctadec-11-enoyl -> H+ + L-2-Lysophosphatidylethanolamine + octadecenoate | cytosol | 3.1.1.4 | - | -
Phospholipase A1 (phosphatidate, n-C18:1) (periplasm) | H2O + 1,2-dioctadec-11-enoyl-sn-glycerol 3-phosphate -> H+ + octadecenoate + 2-octadec-11-enoyl-sn-glycerol 3-phosphate | cytosol | 3.1.1.32 | - | -
Lysophospholipase L2 (2-acylglycerophosphotidate, n-C18:1) | H2O + 2-octadec-11-enoyl-sn-glycerol 3-phosphate -> H+ + Glycerol-3-phosphate + octadecenoate | cytosol | 3.1.1.5 | - | -
Phospholipase A2 (phosphatidate, n-C18:1) (periplasm) | H2O + 1,2-dioctadec-11-enoyl-sn-glycerol 3-phosphate -> H+ + octadecenoate + 1-octadec-11-enoyl-sn-glycerol 3-phosphate | cytosol | 3.1.1.4 | - | -
Phospholipase A1 (phosphatidate, n-C14:1) (periplasm) | H2O + 1,2-ditetradec-7-enoyl-sn-glycerol 3-phosphate -> H+ + tetradecenoate + 2-tetradec-7-enoyl-sn-glycerol 3-phosphate | cytosol | 3.1.1.32 | - | -
Lysophospholipase L2 (2-acylglycerophosphotidate, n-C14:1) | H2O + 2-tetradec-7-enoyl-sn-glycerol 3-phosphate -> H+ + Glycerol-3-phosphate + tetradecenoate | cytosol | 3.1.1.5 | - | -
Phospholipase A2 (phosphatidate, n-C14:1) (periplasm) | H2O + 1,2-ditetradec-7-enoyl-sn-glycerol 3-phosphate -> H+ + tetradecenoate + 1-tetradec-7-enoyl-sn-glycerol 3-phosphate | cytosol | 3.1.1.4 | - | -
1-tetradecanoyl-sn-glycerol 3-phosphate O-acyltransferase (n-C12:0) | Dodecanoyl-ACP + 1-dodecanoyl-sn-glycerol 3-phosphate -> ACP + 1,2-didodecanoyl-sn-glycerol 3-phosphate | cytosol | 2.3.1.51 | - | -
Phospholipase A1 (phosphatidate, n-C12:0) (periplasm) | H2O + 1,2-didodecanoyl-sn-glycerol 3-phosphate -> H+ + ddca + 2-dodecanoyl-sn-glycerol 3-phosphate | cytosol | 3.1.1.32 | - | -
Lysophospholipase L2 (2-acylglycerophosphotidate, n-C12:0) | H2O + 2-dodecanoyl-sn-glycerol 3-phosphate -> H+ + Glycerol-3-phosphate + ddca | cytosol | 3.1.1.5 | - | -
Phospholipase A2 (phosphatidate, n-C12:0) (periplasm) | H2O + 1,2-didodecanoyl-sn-glycerol 3-phosphate -> H+ + ddca + 1-dodecanoyl-sn-glycerol 3-phosphate | cytosol | 3.1.1.4 | - | -
Lysophospholipase L1 (2-acylglycerophosphotidate, n-C12:0) (periplasm) | H2O + 1-dodecanoyl-sn-glycerol 3-phosphate -> H+ + Glycerol-3-phosphate + ddca | cytosol | 3.1.1.5 | - | -
Lysophospholipase L2 (2-acylglycerophosphoethanolamine, n-C18:0) | H2O + 2-Acyl-sn-glycero-3-phosphoethanolamine (n-C18:0) -> H+ + Glycerophosphoethanolamine + ocdca | cytosol | 3.1.1.5 | - | -
ribonucleoside-triphosphate reductase (CTP) (flavodoxin) | CTP + flavodoxin (reduced) <-> H2O + dCTP + flavodoxin (oxidized) | cytosol | - | - | -
flavodoxin reductase (NADPH) | NADPH + H+ + flavodoxin (oxidized) <-> NADP + flavodoxin (reduced) | cytosol | 1.18.1.2 | - | -
ribonucleoside-triphosphate reductase (ATP) (flavodoxin) | ATP + flavodoxin (reduced) <-> H2O + dATP + flavodoxin (oxidized) | cytosol | - | - | -
rxn90003 | H+ + dATP + 3-Phosphoglycerate <-> dADP + 1,3-Bisphospho-D-glycerate | cytosol | 2.7.2.3 | - | -
rxn90002 | H+ + 3-Phosphoglycerate + dGTP <-> 1,3-Bisphospho-D-glycerate + dGDP | cytosol | 2.7.2.3 | - | -
mevalonate kinase (ctp) | CTP + Mevalonic acid -> CDP + 5-phosphomevalonate | cytosol | 2.7.1.36 | - | -
phosphopantothenate-cysteine ligase | CTP + L-Cysteine + 4-phosphopantothenate -> Phosphate + H+ + CDP + (R)-4'-Phosphopantothenoyl-L-cysteine | cytosol | 6.3.2.5 | - | -
(S)-2-Aceto-2-hydroxybutanoate pyruvate-lyase (carboxylating) | 2-Oxobutyrate + 2-Hydroxyethyl-ThPP -> TPP + 2-Aceto-2-hydroxybutanoate | cytosol | 2.2.1.6 | - | -
D-xylulose-5-phosphate:thiamin diphosphate | TPP + D-Xylulose5-phosphate <-> Glyceraldehyde3-phosphate + 2-(1,2-Dihydroxyethyl)-TPP | cytosol | 2.2.1.1, 2.2.1.3 | - | -
alpha,beta-Dihydroxyethyl-TPP:formaldehyde glycolaldehydetransferase | Formaldehyde + 2-(1,2-Dihydroxyethyl)-TPP -> TPP + Glycerone | cytosol | 2.2.1.3 | - | -
D-Sedoheptulose-7-phosphate:thiamin diphosphate | TPP + Sedoheptulose7-phosphate <-> ribose-5-phosphate + 2-(1,2-Dihydroxyethyl)-TPP | cytosol | 2.2.1.1 | - | -
proline oxidase | L-Proline + Ubiquinone-8 -> H+ + 1-Pyrroline-5-carboxylate + Ubiquinol-8 | cytosol | 1.5.1.2 | - | -
Taurodeoxycholate amidohydrolase | H2O + Taurodeoxycholate <-> Taurine + Deoxycholate | cytosol | 3.5.1.24 | - | -
D-Mannose-6-phosphate ketol-isomerase | D-mannose-6-phosphate <-> D-fructose-6-phosphate | cytosol | 5.3.1.8 | - | -
Pyrophosphate:D-fructose-6-phosphate 1-phosphotransferase | PPi + D-fructose-6-phosphate -> Phosphate + H+ + D-fructose-1,6-bisphosphate | cytosol | 2.7.1.90 | - | -
D-Glucose-6-phosphate ketol-isomerase | D-glucose-6-phosphate <-> D-fructose-6-phosphate | cytosol | 5.3.1.9 | - | -
trans-1,2-dihydrobenzene-1,2-diol:NADP+ oxidoreductase | NADP + trans-1,2-Dihydrobenzene-1,2-diol -> NADPH + H+ + Catechol | cytosol | 1.3.1.20 | - | -
6-Phospho-beta-D-glucosyl-(1,4)-D-gluxose glucohydrolase | H2O + cellobiose 6-phoshate -> D-Glucose + D-glucose-6-phosphate | cytosol | 3.2.1.86 | - | -
xylose isomerase | D-Glucose <-> D-Fructose | cytosol | 5.3.1.5 | - | -
ATP:D-fructose 6-phosphotransferase | ATP + D-Fructose -> ADP + D-fructose-6-phosphate | cytosol | 2.7.1.1, 2.7.1.4 | - | -
NDP-glucose:D-fructose 2-alpha-D-glucosyltransferase | D-Fructose + NDP-glucose <-> Sucrose + NDP | cytosol | 2.4.1.13 | - | -
Amylomaltase (maltohexaose) | Maltose + Maltohexaose <-> D-Glucose + Maltoheptaose | cytosol | 2.4.1.25 | - | -
Glucokinase | ATP + D-Glucose -> ADP + beta-D-Glucose 6-phosphate | cytosol | 2.7.1.2 | - | -
beta-glucosidase (methyl-alpha-D-glucoside) | H2O + alpha-Methyl-D-glucoside <-> D-Glucose + Methanol | cytosol | 3.2.1.21 | - | -
beta-glucosidase | H2O + beta-Methylglucoside <-> D-Glucose + Methanol | cytosol | 3.2.1.21 | - | -
Hydorogen-peroxide:hydrogen-peroxide oxidoreductase | H2O2 + Methanol -> 2 H2O + Formaldehyde | cytosol | 1.11.1.6, 1.11.1.7 | - | -
Protein-L-glutamate-O4-methyl-ester acylhydrolase | H2O + Protein glutamate methyl ester <-> H+ + Methanol + Protein glutamate | cytosol | 3.1.1.61 | - | -
S-Adenosyl-L-methionine:protein-L-glutamate O-methyltransferase | S-Adenosyl-L-methionine + Protein glutamate -> S-Adenosyl-homocysteine + Protein glutamate methyl ester | cytosol | 2.1.1.80 | - | -
Glycerophosphodiester glycerophosphohydrolase | H2O + Glycerophosphodiester -> Alcohol + Glycerol-3-phosphate | cytosol | 3.1.4.46 | - | -
thiol-containing-reductant:hydroperoxide oxidoreductase | H2O + Alcohol + R-S-S-R -> 2 RSH + ROOH | cytosol | 1.11.1.15 | - | -
thiol-containing-reductant:hydroperoxide oxidoreductase | 2 RSH + ROOH <-> H2O + ROH + R-S-S-R | cytosol | 1.11.1.15 | - | -
Glycerone phosphate phosphohydrolase (alkaline optimum) | H2O + Glycerone-phosphate -> Phosphate + H+ + Glycerone | cytosol | 3.1.3.1 | - | -
Dethiobiotin:sulfur sulfurtransferase | 2 S + Dethiobiotin -> BIOT + H2S | cytosol | 2.8.1.6 | - | -
Biotin:apo-[acetyl-CoA:carbondioxide ligase (ADP-forming)] ligase | ATP + H+ + BIOT + Apo-[acetyl-CoA carboxylase] -> PPi + AMP + Holo-[acetyl-CoA carboxylase] | cytosol | 6.3.4.15 | - | -
protein N6-(octanoyl)lysine:sulfur sulfurtransferase | 2 S-Adenosyl-L-methionine + 2 H2S + Protein N6-(octanoyl)lysine -> 2 L-Methionine + 2 5'-Deoxyadenosine + Protein N6-(lipoyl)lysine | cytosol | 2.8.1.8 | - | -
Formate acetyltransferase-glycine | S-Adenosyl-L-methionine + Dihydroflavodoxin + [Formate C-acetyltransferase]-glycine <-> L-Methionine + 5'-Deoxyadenosine + Flavodoxin semiquinone + [Formate C-acetyltransferase]-glycin-2-yl radical | cytosol | 1.97.1.4 | - | -
L-methionine:thioredoxin-disulfide S-oxidoreductase | H2O + L-Methionine + trdox <-> trdrd + L-Methionine (S)-S-oxide | cytosol | 1.8.4.11, 1.8.4.13 | - | -
APSPTi | APS + trdrd -> AMP + Sulfite + trdox | cytosol | 1.8.4.10 | - | -
peptide-L-methionine:thioredoxin-disulfide S-oxidoreductase | H2O + trdox + Peptide-L-methionine <-> trdrd + Peptide-L-methionine (S)-S-oxide | cytosol | 1.8.4.11 | - | -
cysteine synthase (Thiosulfate) | H2S2O3 + O-Acetyl-L-serine + trdrd -> Acetate + Sulfite + L-Cysteine + trdox | cytosol | 4.2.99.8, 2.5.1.47, 2.5.1.49 | - | -
peptide-methionine:thioredoxin-disulfide S-oxidoreductase | H2O + trdox + Peptide-L-methionine <-> trdrd + Peptide-L-methionine (R)-S-oxide | cytosol | 1.8.4.12 | - | -
2'-Deoxyribonucleoside diphosphate:oxidized-thioredoxin | trdrd + Ribonucleoside diphosphate -> H2O + 2'-Deoxyribonucleoside diphosphate + trdox | cytosol | 1.17.4.1 | - | -
L-methionine:thioredoxin-disulfide S-oxidoreductase [L-methionine | H2O + L-Methionine + trdox <-> trdrd + L-Methionine (R)-S-oxide | cytosol | 1.8.4.14 | - | -
2'-Deoxyribonucleoside triphosphate:oxydized-thioredoxin | Ribonucleoside triphosphate + trdrd -> H2O + 2'-Deoxyribonucleoside triphosphate + trdox | cytosol | 1.17.4.2 | - | -
sn-Glycero-3-phospho-1-inositol glycerophosphohydrolase | H2O + sn-glycero-3-Phospho-1-inositol -> Glycerol-3-phosphate + L-Inositol | cytosol | 3.1.4.44, 3.1.4.46 | - | -
Phenol sulfate sulfohydrolase | H2O + Arylsulfate -> Sulfate + H+ + Phenol | cytosol | 3.1.6.1 | - | -
Sulfate adenyltransferase | H2O + ATP + GTP + Sulfate -> Phosphate + PPi + GDP + APS | cytosol | 2.7.7.4 | - | -
S-(5-deoxy-D-ribos-5-yl)-L-homocysteine homocysteine-lyase | H2O + S-Ribosylhomocysteine -> D-Ribose + Homocysteine | cytosol | 4.4.1.21 | - | -
citrate hydro-lyase | Citrate <-> Isocitrate | cytosol | 4.2.1.3 | - | -
Lactose 6-phosphate galactohydrolase | H2O + Lactose-6-phosphate -> Phosphate + H+ + LACT | cytosol | 3.2.1.23 | - | -
Lactose galactohydrolase | H2O + LACT -> D-Glucose + Galactose | cytosol | 3.2.1.108, 3.2.1.23 | - | -
aldose-1-epimerase | beta D-Galactose <-> Galactose | cytosol | 5.1.3.3 | - | -
Isomaltose 6-alpha-D-glucanohydrolase | H2O + Brachiose -> 2 D-Glucose | cytosol | 3.2.1.10 | - | -
N-Acyl-O-acetylneuraminate O-acetylesterase | H2O + N-Acetyl-O-acetylneuraminate -> Acetate + H+ + Neu5Ac | cytosol | 3.1.1.53 | - | -
N-Sulfo-D-glucosamine sulfohydrolase | H2O + N-Sulfo-D-glucosamine -> Sulfate + GLUM | cytosol | 3.10.1.1 | - | -
Pyrimidine-5'-nucleotide phosphoribo(deoxyribo)hydrolase | H2O + Pyrimidine 5'-nucleotide -> 3 H+ + ribose-5-phosphate + Pyrimidine | cytosol | 3.2.2.10 | - | -
ATP:streptomycin 3''-adenylyltransferase | ATP + Streptomycin -> PPi + 3''-Adenylylstreptomycin | cytosol | 2.7.7.47 | - | -
Purine nucleoside:orthophosphate ribosyltransferase | Phosphate + H+ + Nebularine <-> Purine + Ribose 1-phosphate | cytosol | 2.4.2.1 | - | -
Shikimate:NADP+ 5-oxidoreductase | NADPH + H+ + 5-Dehydroshikimate -> NADP + Shikimate | cytosol | 1.1.1.25 | - | -
L-Arabinono-1,5-lactone lactonohydrolase | H2O + L-Arabinono-1,5-lactone -> H+ + L-Arabinonate | cytosol | 3.1.1.17 | - | -
5alpha-cholestan-3-one:NADP+ delta7-oxidoreductase | NADPH + H+ + Cholestenone -> NADP + 5alpha-Cholestan-3-one | cytosol | 1.3.1.22 | - | -
Hydorogen-peroxide:hydrogen-peroxide oxidoreductase | 3 O2 + 2 3-Hydroxyanthranilate -> 3 H2O2 + Cinnavalininate | cytosol | 1.11.1.6 | - | -
D-O-Phosphoserine phosphohydrolase | H2O + D-O-Phosphoserine -> Phosphate + H+ + D-Serine | cytosol | 3.1.3.3 | - | -
dTDPglucose 4-epimerase | dTDPglucose <-> dTDP-galactose | cytosol | 5.1.3.2 | - | -
2-Acetolactate methylmutase | 2-Oxo-3-hydroxyisovalerate -> ALCTT | cytosol | 5.4.99.3, 1.1.1.86 | - | -
2-Acetolactate carboxy-lyase | H+ + ALCTT <-> CO2 + ACTN | cytosol | 4.1.1.5 | - | -
Galactosylglycerol galactohydrolase | H2O + Galactosylglycerol -> Glycerol + Galactose | cytosol | 3.2.1.23 | - | -
(S,S)-Butane-2,3-diol:NAD+ oxidoreductase | NAD + (S,S)-2,3-Butanediol <-> NADH + H+ + (S)-Acetoin | cytosol | 1.1.1.76 | - | -
Digalactosylceramide galactohydrolase | H2O + Digalactosylceramide -> Galactose + Cerebroside | cytosol | 3.2.1.22 | - | -
L-Glutaminyl-peptide gamma-gluramyltransferase (cyclizing) | H+ + L-Glutaminyl-peptide -> NH3 + 5-Oxoprolyl-peptide | cytosol | 2.3.2.5 | - | -
N-Acetylmuramoyl-Ala amidohydrolase | H2O + N-Acetylmuramoyl-Ala <-> L-Alanine + N-Acetyl-D-muramoate | cytosol | 3.5.1.28 | - | -
N-Acetylmuramoyl-Ala amidohydrolase | H2O + N-Acetylmuramoyl-Ala <-> L-Alanine + N-Acetylmuramate | cytosol | 3.5.1.28 | - | -
O-Succinylbenzoyl-CoA 1,4-dihydroxy-2-naphthoate-lyase | Succinylbenzoyl-CoA -> CoA + 1-4-Dihydroxy-2-naphthoate | cytosol | 4.1.3.36 | - | -
Trihexosylceramide N-acetylhexosaminohydrolase | H2O + Globoside -> N-Acetyl-D-chondrosamine + Trihexosylceramide | cytosol | 3.2.1.52 | - | -
3-Phospho-D-erythronate hydro-lyase | 3-Phospho-D-erythronate <-> H2O + Phosphoenol-4-deoxy-3-tetrulosonate | cytosol | 4.2.1.11 | - | -
(S)-4-Amino-5-oxopentanoate:NADP+ 5-oxidoreductase | NADP + Phosphate + L-Glutamate1-semialdehyde <-> NADPH + L-Glutamyl 1-phosphate | cytosol | 1.2.1.41 | - | -
ATP:L-methione S-adenosyltransferase | H2O + ATP + Selenomethionine <-> Phosphate + PPi + Se-Adenosylselenomethionine | cytosol | 2.5.1.6 | - | -
dTDP-6-deoxy-L-mannose:NADP+ 4-oxidoreductase | NADPH + H+ + GDP-4-oxo-L-rhamnose -> NADP + GDP-L-rhamnose | cytosol | 1.1.1.133 | - | -
rxn03282 | NAD + 5beta-Cholestane-3alpha,7alpha,26-triol <-> NADH + H+ + 3alpha,7alpha-Dihydroxy-5beta-cholestan-26-al | cytosol | 1.1.1.1 | - | -
ATP:adenylylsulfate 3'-phosphotransferase | ATP + Adenylylselenate <-> ADP + H+ + 3'-Phosphoadenylylselenate | cytosol | 2.7.1.25 | - | -
Se-Adenosylselenohomocysteine hydrolase | H2O + Se-Adenosylselenohomocysteine <-> Adenosine + Selenohomocysteine | cytosol | 3.3.1.1 | - | -
Bilirubin beta-diglucuronide glucuronosohydrolase | 2 H2O + 4 H+ + Bilirubin-bisglucuronoside -> 2 Glucuronate + D-Urobilinogen | cytosol | 3.2.1.31 | - | -
Bilirubin beta-diglucuronide glucuronosohydrolase | 2 H2O + 6 H+ + Bilirubin-bisglucuronoside + Donor <-> 2 Glucuronate + D-Urobilinogen + Oxidized donor | cytosol | 1.-.-.-, 3.2.1.31 | - | -
Undecaprenyl-diphospho-N-acetylmuramoyl-(N-acetylglucosamine)- | ATP + NH3 + Undecaprenyl-diphospho-N-acetylmuramoyl--N-acetylglucosamine-L-ala-D-glu-meso-2-6-diaminopimeloyl-D-ala-D-ala -> ADP + Phosphate + H+ + Undecaprenyl-diphospho-N-acetylmuramoyl-(N-acetylglucosamine)-L-alanyl-D-glutaminyl-meso-2,6-diaminopimeloyl-D-alanyl-D-alanine | cytosol | 6.3.1.2 | - | -
Gal-beta1->3GalNAc-beta1->4Gal-beta1->4Glc-beta1->1'Cer | H2O + GA1 -> Galactose + GA2 | cytosol | 3.2.1.23 | - | -
beta-D-Galactosyl-1,4-beta-D-glucosylceramide | H2O + GA2 -> N-Acetyl-D-chondrosamine + LacCer | cytosol | 3.2.1.52 | - | -
Acylneuraminyl hydrolase | H2O + GQ1 -> Neu5Ac + GT1b | cytosol | 3.2.1.18 | - | -
rxn03467 | H2O + GT1b -> Neu5Ac + GD1b | cytosol | 3.2.1.18 | - | -
rxn03548 | trans-3-Chloro-2-propene-1-ol -> 2 H+ + 3-Chloroallyl aldehyde | cytosol | 1.1.1.1 | - | -
rxn03549 | cis-3-Chloro-2-propene-1-ol -> 2 H+ + 3-Chloroallyl aldehyde | cytosol | 1.1.1.1 | - | -
L-serine:NADP+ 3-oxidoreductase | NADPH + H+ + 2-Aminomalonate semialdehyde -> NADP + L-Serine | cytosol | 1.1.1.276 | - | -
2,3-Dihydroxybenzoate:L-serine ligase | ATP + L-Serine + 2,3-Dihydroxybenzoate -> ADP + Phosphate + H+ + 2,3-Dihydroxy-N-benzoyl-L-serine | cytosol | 6.3.2.14 | - | -
2,3-Dihydroxybenzoate:L-serine ligase | ATP + L-Serine + 2,3-Dihydroxybenzoate -> PPi + AMP + 2,3-Dihydroxy-N-benzoyl-L-serine | cytosol | 6.3.2.14 | - | -
Phosphatidylserine syntase (Ecoli) | L-Serine + CDP-diacylglycerol -> CMP + phosphatidylserine (Ecoli) | cytosol | 2.7.8.8 | - | -
Phosphatidylserine decarboxylase (Ecoli) | H+ + phosphatidylserine (Ecoli) -> CO2 + Phosphatidylethanolamine (Ecoli) | cytosol | 4.1.1.65 | - | -
rxn04866 | NADPH + H+ + GDP-4-keto-6-L-deoxygalactose -> NADP + GDP-L-fucose | cytosol | 1.1.1.271 | - | -
GDP-L-fucose:beta-D-galactosyl-N-acetyl-D-glucosaminyl-R | GDP-L-fucose + 1,3-beta-D-Galactosyl-N-acetyl-D-glucosaminyl-R <-> GDP + 1,3-beta-D-Galactosyl-(alpha-1,4-L-fucosyl)-N-acetyl-D-glucosaminyl- R | cytosol | 2.4.1.65 | - | -
GDP-L-fucose:1,4-beta-D-galactosyl-N-acetyl-D-glucosaminyl-R | GDP-L-fucose + 1,4-beta-Galactosyl-N-acetyl-D-glucosaminyl-R <-> GDP + 1,4-beta-D-Galactosyl-(alpha-1,3-L-fucosyl)-N-acetyl-D-glucosaminyl- R | cytosol | 2.4.1.152 | - | -
GDP-L-fucose:beta-D-galactosyl-R 2-fucosyltransferase | GDP-L-fucose + beta-D-Galactosyl-R <-> GDP + alpha-L-Fucosyl-1,2-beta-D-galactosyl-R | cytosol | 2.4.1.69 | - | -
L-iditol:NAD+ 2-oxidoreductase | NADH + H+ + L-Sorbose -> NAD + L-Iditol | cytosol | 1.1.1.14 | - | -
L-aspartate:NAD+ oxidoreductase (deaminating) | NADH + NH3 + Oxaloacetate + H+ -> H2O + NAD + L-Aspartate | cytosol | 1.4.1.21 | - | -
L-aspartate:NADP+ oxidoreductase (deaminating) | NADPH + NH3 + Oxaloacetate + H+ -> H2O + NADP + L-Aspartate | cytosol | 1.4.1.21 | - | -
CoA:NADP+ oxidoreductase | NADPH + H+ + CoA-disulfide -> NADP + 2 CoA | cytosol | 1.8.1.14 | - | -
di-trans,poly-cis-decaprenyl-diphosphate:isopentenyl-diphosphate | Isopentenyldiphosphate + all trans Decaprenyl diphosphate -> PPi + Bactoprenyl diphosphate | cytosol | 2.5.1.31 | - | -
murein polymerizing transglycosylase 2 (three linked units) | Undecaprenyl-diphospho-N-acetylmuramoyl--N-acetylglucosamine-L-ala-D-glu-meso-2-6-diaminopimeloyl-D-ala-D-ala + two linked disacharide pentapeptide murein units (uncrosslinked, middle of chain) <-> Bactoprenyl diphosphate + three linked disacharide pentapeptide murein units (uncrosslinked, middle of chain) | cytosol | - | - | -
murein crosslinking transpeptidase 1A:(A2pm->D-ala) (periplasm) | three linked disacharide pentapeptide murein units (uncrosslinked, middle of chain) <-> 2 D-Alanine + three disacharide linked murein units (pentapeptide crosslinked tetrapeptide (A2pm->D-ala) tetrapeptide corsslinked tetrapeptide (A2pm->D-ala)) (middle of chain) | cytosol | - | - | -
murein D,D-carboxypeptidase (murein5px4p) (periplasm) | H2O + two disacharide linked murein units, pentapeptide crosslinked tetrapeptide (A2pm->D-ala) (middle of chain) <-> D-Alanine + two disacharide linked murein units, tetrapeptide corsslinked tetrapeptide (A2pm->D-ala) (middle of chain) | cytosol | 3.4.16.4 | - | -
murein D,D-carboxypeptidase (murein5px4px4p) (periplasm) | H2O + three disacharide linked murein units (pentapeptide crosslinked tetrapeptide (A2pm->D-ala) tetrapeptide corsslinked tetrapeptide (A2pm->D-ala)) (middle of chain) <-> D-Alanine + three disacharide linked murein units (tetrapeptide crosslinked tetrapeptide (A2pm->D-ala) & tetrapeptide corsslinked tetrapeptide (A2pm->D-ala)) (middle of chain) | cytosol | 3.4.16.4 | - | -
murein D,D-carboxypeptidase (murein5p5p) (periplasm) | H2O + two linked disacharide pentapeptide murein units (uncrosslinked, middle of chain) <-> D-Alanine + two linked disacharide pentapeptide and tetrapeptide murein units (uncrosslinked, middle of chain) | cytosol | 3.4.16.4 | - | -
murein D,D-carboxypeptidase (murein5p4p) (periplasm) | H2O + two linked disacharide pentapeptide and tetrapeptide murein units (uncrosslinked, middle of chain) <-> D-Alanine + two linked disacharide tetrapeptide murein units (uncrosslinked, middle of chain) | cytosol | 3.4.16.4 | - | -
murein D,D-carboxypeptidase (murein5p3p) (periplasm) | H2O + two linked disacharide pentapeptide and tripeptide murein units (uncrosslinked, middle of chain) <-> D-Alanine + two linked disacharide tetrapeptide and tripeptide murein units (uncrosslinked, middle of chain) | cytosol | 3.4.16.4 | - | -
murein L,D-carboxypeptidase (murein4p4p) (periplasm) | H2O + two linked disacharide tetrapeptide murein units (uncrosslinked, middle of chain) <-> D-Alanine + two linked disacharide tetrapeptide and tripeptide murein units (uncrosslinked, middle of chain) | cytosol | 3.4.17.13 | - | -
murein L,D-carboxypeptidase (murein4p3p) (periplasm) | H2O + two linked disacharide tetrapeptide and tripeptide murein units (uncrosslinked, middle of chain) <-> D-Alanine + two linked disacharide tripeptide murein units (uncrosslinked, middle of chain) | cytosol | 3.4.17.13 | - | -
D-alanine-poly(phosphoribitol) ligase | 45 ATP + 45 D-Alanine + Prenol-45n teichoic acid -> 45 PPi + 45 AMP + Prenol-45n teichoic acid-alanine substituted | cytosol | 6.1.1.13 | - | -
murein D,D-endopeptidase (murein5px4p) (periplasm) | H2O + two disacharide linked murein units, pentapeptide crosslinked tetrapeptide (A2pm->D-ala) (middle of chain) <-> two linked disacharide pentapeptide and tetrapeptide murein units (uncrosslinked, middle of chain) | cytosol | - | - | -
5'-ribonucleotide phosphohydrolase | H2O + 5'-Ribonucleotide -> Phosphate + H+ + Ribonucleoside | cytosol | 3.1.3.5 | - | -
D-glucitol:NADP+ oxidoreductase | NADPH + H+ + L-Sorbose -> NADP + Sorbitol | cytosol | 1.1.1.289 | - | -
FACOAL140(ISO) | ATP + CoA + H+ + fa1 -> PPi + AMP + fa1coa | cytosol | 6.2.1.3 | - | -
FACOAL150(anteiso) | ATP + CoA + H+ + fa4 -> PPi + AMP + fa4coa | cytosol | 6.2.1.3 | - | -
FACOAL150(ISO) | ATP + CoA + H+ + fa3 -> PPi + AMP + fa3coa | cytosol | 6.2.1.3 | - | -
FACOAL160(ISO) | ATP + CoA + H+ + fa6 -> PPi + AMP + fa6coa | cytosol | 6.2.1.3 | - | -
FACOAL170(anteiso) | ATP + CoA + H+ + fa12 -> PPi + AMP + fa12coa | cytosol | 6.2.1.3 | - | -
FACOAL170(ISO) | ATP + CoA + H+ + fa11 -> PPi + AMP + fa11coa | cytosol | 6.2.1.3 | - | -
Dinucleotide nucleotidohydrolase | H2O + Dinucleotide -> 2 Mononucleotide | cytosol | 3.6.1.9 | - | -
3-Acylpyruvate acylhydrolase | H2O + 3-Acylpyruvate -> Pyruvate + Carboxylic acid + H+ | cytosol | 3.7.1.5 | - | -
Secondary_alcohol:NAD+ oxidoreductase | NADH + H+ + Ketone -> NAD + Secondary alcohol | cytosol | 1.1.1.1 | - | -
Orthophosphoric-monoester phosphohydrolase (alkaline optimum) | H2O + Phosphate monoester -> Phosphate + Alcohol + H+ | cytosol | 3.1.3.1, 3.1.3.2 | - | -
Dethiobiotin:sulfur sulfurtransferase | 2 S-Adenosyl-L-methionine + S + Dethiobiotin -> 2 L-Methionine + BIOT + 2 5'-Deoxyadenosine | cytosol | 2.8.1.6 | - | -
L-Histidinal:NAD+ oxidoreductase | 2 NADH + H+ + L-Histidine -> H2O + 2 NAD + L-Histidinal | cytosol | 1.1.1.23 | - | -
2-Lysophosphatidylcholine acylhydrolase | 2 H2O + Lecithin -> 2 Carboxylic acid + 2 H+ + Glycerophosphocholine | cytosol | 3.1.1.5 | - | -
Phosphatidylcholine 2-acylhydrolase | H2O + Lecithin -> Carboxylic acid + H+ + 2-Lysolecithin | cytosol | 3.1.1.4 | - | -
Phosphatidylcholine 1-acylhydrolase | H2O + Lecithin -> Carboxylic acid + H+ + 3-Lysolecithin | cytosol | 3.1.1.32 | - | -
2-Acyl-sn-glycero-3-phosphocholine acylhydrolase | H2O + 3-Lysolecithin -> Carboxylic acid + H+ + Glycerophosphocholine | cytosol | 3.1.1.5 | - | -
(S)-2-Hydroxy-acid:oxygen 2-oxidoreductase | O2 + (S)-2-Hydroxyacid -> H2O2 + 2-Oxo acid | cytosol | 1.1.3.15 | - | -
rxn05778 | NADH + NH3 + 2-Oxo acid -> H2O + NAD + alpha-Amino acid | cytosol | 1.4.1.1, 1.4.1.2, 1.4.1.3, 1.4.1.4, 1.4.1.5, 1.4.1.7, 1.4.1.8, 1.4.1.9, 1.4.1.10, 1.4.1.12, 1.4.1.15, 1.4.1.19, 1.4.1.20 | - | -
rxn05779 | NADPH + NH3 + 2-Oxo acid -> H2O + NADP + alpha-Amino acid | cytosol | 1.4.1.1, 1.4.1.2, 1.4.1.3, 1.4.1.4, 1.4.1.5, 1.4.1.7, 1.4.1.8, 1.4.1.9, 1.4.1.10, 1.4.1.12, 1.4.1.15, 1.4.1.19, 1.4.1.20 | - | -
L-Ornithine:2-oxo-acid aminotransferase | Ornithine + 2-Oxo acid <-> H+ + L-Glutamate5-semialdehyde + L-Amino acid | cytosol | 2.6.1.13 | - | -
glutamate-5-semialdehyde dehydrogenase | NADH + L-Glutamyl 5-phosphate <-> NAD + Phosphate + L-Glutamate5-semialdehyde | cytosol | 1.2.1.41 | - | -
triacylglycerol acylhydrolase | H2O + Triglyceride -> Carboxylic acid + H+ + 1,2-Diacyl-sn-glycerol | cytosol | 3.1.1.3, 3.1.1.34, 3.1.1.79 | - | -
1,2-Diacyl-sn-glycerol acylhydrolase | H2O + 1,2-Diacyl-sn-glycerol -> Carboxylic acid + H+ + 2-Glyceride | cytosol | 3.1.1.3 | - | -
1-Phosphatidyl-D-myo-inositol inositolphosphohydrolase | 1-Phosphatidyl-myo-inositol <-> D-myo-Inositol 1,2-cyclic phosphate + 1,2-Diacyl-sn-glycerol | cytosol | 4.6.1.13 | - | -
acyl-[acyl-carrier-protein]:NAD+ oxidoreductase | NADH + H+ + trans-2,3-Dehydroacyl-[acyl-carrier protein] -> NAD + Acyl-[acyl-carrier protein] | cytosol | 1.3.1.9 | - | -
Acyl-[acyl-carrier protein]:NADP+ oxidoreductase (A-specific) | NADPH + H+ + trans-2,3-Dehydroacyl-[acyl-carrier protein] -> NADP + Acyl-[acyl-carrier protein] | cytosol | 1.3.1.10, 1.3.1.39 | - | -
NADH:ubiquinone oxidoreductase | NADH + H+ + Q -> NAD + QH2 | cytosol | 1.6.5.3 | - | -
Protein-tyrosine-phosphate phosphohydrolase | H2O + Protein tyrosine phosphate -> Phosphate + H+ + Protein tyrosine | cytosol | 3.1.3.48 | - | -
ATP:protein-L-histidine N(pi)-phosphotransferase | ADP + H+ + Protein N-pros-phosphohistidine -> ATP + Protein histidine | cytosol | 2.7.13.1 | - | -
UDP-N-acetyl-D-glucosamine:phosphatidylinositol | UDP-N-acetylglucosamine + 1-Phosphatidyl-myo-inositol <-> UDP + N-Acetyl-D-glucosaminylphosphatidylinositol | cytosol | 2.4.1.198 | - | -
Hydorogen-peroxide:hydrogen-peroxide oxidoreductase | 2 O2 + 2 3-Hydroxyanthranilate -> 2 H2O2 + 2 H+ + Cinnavalininate | cytosol | 1.11.1.6 | - | -
rxn06285 | S-Adenosyl-L-methionine + DNA adenine -> S-Adenosyl-homocysteine + H+ + DNA 6-methylaminopurine | cytosol | 2.1.1.72 | - | -
tRNA-uridine uracilmutase | tRNA uridine -> tRNA pseudouridine | cytosol | 5.4.99.12 | - | -
Plasmenylcholine 2-acylhydrolase | H2O + Plasmenylcholine -> H+ + 1-Alkenylglycerophosphocholine + Alkanate | cytosol | 3.1.1.4 | - | -
1-(1-Alkenyl)-sn-glycero-3-phosphocholine acylhydrolase | H2O + 1-Alkenylglycerophosphocholine -> H+ + Glycerophosphocholine + Alkenate | cytosol | 3.1.1.5 | - | -
alpha-L-fucoside fucohydrolase | H2O + alpha-L-Fucoside -> Alcohol + L-Fucose | cytosol | 3.2.1.51 | - | -
(3R)-3-Hydroxyacyl-CoA hydro-lyase | (R)-3-Hydroxyacyl-CoA <-> H2O + cis-2,3-Dehydroacyl-CoA | cytosol | 4.2.1.17 | - | -
S-Adenosyl-L-methionine:unsaturated-phospholipid methyltransferase | S-Adenosyl-L-methionine + Phospholipid olefinic fatty acid -> S-Adenosyl-homocysteine + H+ + Phospholipid cyclopropane fatty acid | cytosol | 2.1.1.79 | - | -
ADP-D-ribosyl-[dinitrogen reductase] ADPribosylhydrolase | H2O + ADP-D-ribosyl-[dinitrogen reductase] <-> ADP-D-ribose + [Dinitrogen reductase] | cytosol | 3.2.2.24 | - | -
rxn06394 | H2O + GM3 -> Neu5Ac + LacCer | cytosol | 3.2.1.18 | - | -
Diphthine:ammonia ligase (ADP-forming) | ATP + NH3 + Diphthine -> ADP + Phosphate + H+ + Diphthamide | cytosol | 6.3.2.22 | - | -
tRNA-guanine:queuine tRNA-ribosyltransferase | Base Q + tRNA guanine -> H+ + Guanine + tRNA queuine | cytosol | 2.4.2.29 | - | -
NADH:protein-disulfide oxidoreductase | NAD + Protein dithiol -> NADH + H+ + Protein disulfide | cytosol | 1.8.1.8 | - | -
NADPH:protein-disulfide oxidoreductase | NADP + Protein dithiol <-> NADPH + H+ + Protein disulfide | cytosol | 1.8.1.8 | - | -
UDPglucose:poly(glycerol-phosphate) alpha-D-glucosyltransferase | UDP-glucose + (Glycerophosphate)n <-> UDP + alpha-D-Glucosylpoly(glycerol phosphate) | cytosol | 2.4.1.52 | - | -